Target: Nmt2
Organism: Rattus norvegicus (translated from human by orthology)
Evidence: text mining, prediction, high-throughput screens or automatic expansion of pathway diagrams; not curated as such by hand
Identifier: A0A8I6A8X5

Text-mined or predicted regulation:
- Transcription factors without a cited paper, each regulates transcription of Nmt2: A0A8I5ZMQ8, Egr1, Foxa1, Gata2, Gata3, Hnf4a, Runx1, Spi1, Tfap2c, Tp53 [PAZAR, DoRothEA confidence D]; Ets1 [ARACNe-GTEx, PAZAR, DoRothEA confidence D]; Sp4 [ARACNe-GTEx, ReMap, DoRothEA confidence C]